A KEGG organism pathway
Organism: Legionella clemsonensis (Prokaryotes > Bacteria > other Gammaproteobacteria > Legionella)
The steps and any description are KEGG's general ones. This genome's genes are matched to them by orthology.

Interactions and regulation (reference wiring, genes placed by orthology)
ptsI activates crh by phosphorylation.
crh activates ptsN by phosphorylation.
Nitrogen is linked to ptsN (relation type not given).

Genes
ptsI (clem_14215): Phosphoenolpyruvate-protein phosphotransferase [K08484; EC 2.7.3.9]
crh (clem_12075): HPr-like protein Crh [K08485]
ptsN (clem_12065): Nitrogen regulatory protein [K02806; EC 2.7.1.-]

Name of this pathway: Phosphotransferase system (PTS) - Legionella clemsonensis
KEGG pathway lcd02060
Class: Environmental Information Processing > Membrane transport

The phosphoenolpyruvate (PEP)-dependent phosphotransferase system (PTS) is a major mechanism used by bacteria for uptake of carbohydrates, particularly hexoses, hexitols, and disaccharides, where the source of energy is from PEP. The PTS consists of two general components, enzyme I (EI) and histidine phosphocarrier protein (HPr), and of membrane-bound sugar specific permeases (enzymes II). Each enzyme II (EII) complex consists of one or two hydrophobic integral membrane domains (domains C and D) and two hydrophilic domains (domains A and B). EII complexes may exist as distinct proteins or as a single multidomain protein. The PTS catalyzes the uptake of carbohydrates and their conversion into their respective phosphoesters during transport. There are four successive phosphoryl transfers in the PTS. Initial autophosphorylation of EI, using PEP as a substrate, is followed by transfer of the phosphoryl group from EI to HPr. EIIA catalyzes the self-phosphoryl transfer from HPr after which the phosphoryl group is transferred to histidine or cysteine residues of EIIB. The sugar is transported through the membrane-bound EIIC and is phosphorylated by the appropriate sugar-specific EIIB.
